Riboflavin metabolism in Euryhalocaulis caribicus JL2009
Subsystem of EMBL GEMs Euryhalocaulis caribicus JL2009, a genome-scale metabolic model of Euryhalocaulis caribicus JL2009. It holds 3 reactions and 4 genes.
The model file names no subsystems; reactions are grouped by the subsystem or pathway that their identifiers have in BiGG, VMH, KEGG or MetaCyc, so a group may be only a fragment of its pathway.

1. ACP1 FMN, EC 3.1.3.2
   FMN + H2O → Phosphate + Riboflavin  (cytosol)
   Genes: WP_022698926.1

2. GTP cyclohydrolase II
   GTP + 3 H2O → Formate + 2 H+ + Diphosphate + 2 5 Diamino 6 hydroxy 4 5 phosphoribosylamino pyrimidine  (cytosol)
   Genes: WP_022698029.1

3. Diaminohydroxyphosphoribosylaminopyrimidine deaminase
   H+ + H2O + 2 5 Diamino 6 hydroxy 4 5 phosphoribosylamino pyrimidine → 5-Amino-6-(5'-phosphoribosylamino)uracil + Ammonium  (cytosol)
   Genes: WP_022698031.1 or WP_081639592.1

Genes: WP_022698926.1, WP_022698031.1, WP_081639592.1, WP_022698029.1